Sec pathway in Sagittula P11

Genome GCF_002814095.1 (Alphaproteobacteria); 7 of 9 orthologous groups present.

- SecA, Preprotein translocase subunit SecA (COG0653): CDO87_RS11345 (WP_100928887.1, 908 aa), CDO87_RS21035 (WP_100930593.1, 676 aa)
- SecB, Preprotein translocase subunit SecB (COG1952): CDO87_RS10265 (WP_100928690.1, 165 aa)
- SecE, Preprotein translocase subunit SecE (COG0690): CDO87_RS08135 (WP_100928313.1, 67 aa)
- SecY, Preprotein translocase subunit SecY (COG0201): CDO87_RS07835 (WP_100928264.1, 455 aa)
- Srp, Signal recognition particle GTPase Srp/Ffh (COG0541): CDO87_RS08770 (WP_100928424.1, 503 aa)
- FtsY, Signal recognition particle GTPase FtsY (COG0552): CDO87_RS01975 (WP_100927200.1, 361 aa)
- YidC, Membrane protein insertase Oxa1/YidC/SpoIIIJ (COG0706): CDO87_RS07770 (WP_100928255.1, 600 aa)
Not found in this genome: SecG (COG1314), Oxa1 (COG1422)
